Organism: Avicennia marina
Source: MapMan bin assignment (PLAZA 5.0)

Genes assigned to this bin (7):
MSTRG.25092 MSTRG.20158 MSTRG.1756 MSTRG.22262 MSTRG.16743 MSTRG.25747 MSTRG.11860

MapMan bin: Phytohormone action > abscisic acid > conjugation and degradation > abscisic acid hydroxylase
Identifier: 11.1.3.2
Parent bin: Phytohormone action > abscisic acid > conjugation and degradation
